Organism: Rhododendron simsii. Proteins placed by automatic annotation (unreviewed entries).

Sub-pathway: D-glucuronate from myo-inositol
Step 1 of 1: inositol oxygenase (EC 1.13.99.1). Genes: RHSIM_Rhsim11G0048700 (A0A834G9J6), RHSIM_Rhsim08G0229400 (A0A834LGQ1)
  myo-inositol + O2 = D-glucuronate + H2O + H(+) [RHEA:23696]

Pathway: myo-inositol degradation into D-glucuronate (polyol metabolism) in Rhododendron simsii.
